Thiamine metabolism in unclassified Ruminococcaceae (metagenomic species pangenome msp_0571)
Subsystem of Gut microbiome atlas model msp_0571, a genome-scale metabolic model of unclassified Ruminococcaceae (metagenomic species pangenome msp_0571). It holds 10 reactions.
The model file names no subsystems; reactions are grouped by the subsystem or pathway that their identifiers have in BiGG, VMH, KEGG or MetaCyc, so a group may be only a fragment of its pathway.

reaction | equation | compartment | EC | gene rule | PMID
1-Deoxy-D-xylulose-5-phosphate pyruvate-lyase (carboxylating) | Pyruvate + H+ + Glyceraldehyde3-phosphate => CO2 + 1-deoxy-D-xylulose5-phosphate | cytosol | 2.2.1.7 | - | -
L-cysteine:[ThiI] sulfurtransferase | L-Cysteine + C15811 <=> L-Alanine + C15812 | cytosol | 2.8.1.7 | - | -
Thiamin diphosphate phosphohydrolase | H2O + TPP => Phosphate + H+ + Thiamine phosphate | cytosol | 3.6.1.15 | - | -
thiamin phosphatase, extracellular | H2O + Thiamine phosphate => Phosphate + H+ + Thiamin | cytosol | 3.1.3.-, 3.1.3.2 | - | -
ATP:thiamin pyrophosphotransferase | ATP + Thiamin => AMP + TPP | cytosol | 2.7.6.2 | - | -
ATP:thiamin pyrophosphotransferase | ATP + TPP <=> ADP + Thiamin triphosphate | cytosol | 2.7.4.15, 2.7.6.2 | - | -
Thiamin hydrolase | H2O + Thiamin => H+ + Toxopyrimidine + 4-Methyl-5--2-hydroxyethyl-thiazole | cytosol | 3.5.99.2 | - | -
ATP:4-amino-5-hydroxymethyl-2-methylpyrimidine 5-phosphotransferase | ATP + Toxopyrimidine => ADP + 4-Amino-5-phosphomethyl-2-methylpyrimidine | cytosol | 2.7.1.49 | - | -
ATP:4-amino-2-methyl-5-phosphomethylpyrimidine phosphotransferase | ATP + 4-Amino-5-phosphomethyl-2-methylpyrimidine <=> ADP + 4-Amino-2-methyl-5-diphosphomethylpyrimidine | cytosol | 2.7.4.7 | - | -
2-Methyl-4-amino-5-hydroxymethylpyrimidine-diphosphate:4-methyl-5- | H+ + 4-Methyl-5--2-phosphoethyl-thiazole + 4-Amino-2-methyl-5-diphosphomethylpyrimidine <=> PPi + Thiamine phosphate | cytosol | 2.5.1.3 | - | -